L-proline biosynthesis in Edaphobacter modestus

Class: Amino-acid biosynthesis. Proteins placed by automatic annotation (unreviewed entries).

Sub-pathway: L-glutamate 5-semialdehyde from L-ornithine
Step 1 of 1: ornithine aminotransferase (EC 2.6.1.13). Genes: rocD (BDD14_2394, A0A4Q7YV70)
  a 2-oxocarboxylate + L-ornithine = L-glutamate 5-semialdehyde + an L-alpha-amino acid [RHEA:13877]

Sub-pathway: L-proline from L-glutamate 5-semialdehyde
Step 1 of 1: pyrroline-5-carboxylate reductase (EC 1.5.1.2). Genes: proC (BDD14_1145, A0A4Q7YPQ5)
  L-proline + NADP(+) = (S)-1-pyrroline-5-carboxylate + NADPH + 2 H(+) [RHEA:14109]
  L-proline + NAD(+) = (S)-1-pyrroline-5-carboxylate + NADH + 2 H(+) [RHEA:14105]
